A KEGG organism pathway
Organism: Dermatophagoides farinae (American house dust mite) (Eukaryotes > Animals > other Arthropods > Chelicerates)
Derived from the reference map by orthology, which does not show that the pathway is active here.

[Reaction sequence 1]
1) L-Tyrosine <=> 3-(4-Hydroxyphenyl)pyruvate. L-Tyrosine + 2-Oxoglutarate <=> 3-(4-Hydroxyphenyl)pyruvate + L-Glutamate (R00734, EC 2.6.1.1, 2.6.1.5). Catalysed by tyrosine aminotransferase: Tat (124491562); aspartate aminotransferase, cytoplasmic: Got1 (124490003); aspartate aminotransferase, mitochondrial: Got2 (124498155), 124492234.
2) 3-(4-Hydroxyphenyl)pyruvate => Homogentisate. 3-(4-Hydroxyphenyl)pyruvate + Oxygen <=> Homogentisate + CO2 (R02521, EC 1.13.11.27). Catalysed by 4-hydroxyphenylpyruvate dioxygenase: Hpd (124496544), 124498882.
3) Homogentisate => 4-Maleylacetoacetate. Homogentisate + Oxygen <=> 4-Maleylacetoacetate (R02519, EC 1.13.11.5). Catalysed by homogentisate 1,2-dioxygenase: hgo (124490977).
4) 4-Maleylacetoacetate <=> 4-Fumarylacetoacetate (R03181, EC 5.2.1.2). Catalysed by maleylacetoacetate isomerase: 124494312.
5) 4-Fumarylacetoacetate => Acetoacetate + Fumarate. Acetoacetate + Fumarate <=> 4-Fumarylacetoacetate + H2O (R01364, EC 3.7.1.2). Catalysed by fumarylacetoacetase: 124491110.

[Reaction sequence 2 (genes listed for only part of it)]
1) L-Tyrosine => 3,4-Dihydroxy-L-phenylalanine. Tetrahydrobiopterin + L-Tyrosine + Oxygen <=> 3,4-Dihydroxy-L-phenylalanine + Dihydrobiopterin + H2O (R01815, EC 1.14.16.2). Catalysed by tyrosine 3-monooxygenase: ple (124493869).
2) 3,4-Dihydroxy-L-phenylalanine => Dopamine. 3,4-Dihydroxy-L-phenylalanine <=> Dopamine + CO2 (R02080, EC 4.1.1.28). Catalysed by aromatic-L-amino-acid/L-tryptophan decarboxylase: 124492335.
3) Dopamine => L-Noradrenaline. Dopamine + 2 Ascorbate + Oxygen <=> L-Noradrenaline + 2 Monodehydroascorbate + H2O (R02535, EC 1.14.17.1). Catalysed by dopamine beta-monooxygenase: Tbh (124491814).
4) L-Noradrenaline => L-Adrenaline. Reaction R02533. No gene is listed for this step.

[Further reactions]
* 3,4-Dihydroxyphenylacetaldehyde => 3,4-Dihydroxyphenylacetate. 3,4-Dihydroxyphenylacetaldehyde + NAD+ + H2O <=> 3,4-Dihydroxyphenylacetate + NADH + H+ (R03300, EC 1.2.1.5). Catalysed by aldehyde dehydrogenase (NAD(P)+): 124495804, 124497638, 124494503.
* 3,4-Dihydroxyphenylacetaldehyde => 3,4-Dihydroxyphenylacetate. 3,4-Dihydroxyphenylacetaldehyde + NADP+ + H2O <=> 3,4-Dihydroxyphenylacetate + NADPH + H+ (R03302, EC 1.2.1.5). Catalysed by aldehyde dehydrogenase (NAD(P)+): 124495804, 124497638, 124494503.
* L-Tyrosine => Tyramine. L-Tyrosine <=> Tyramine + CO2 (R00736, EC 4.1.1.28). Catalysed by aromatic-L-amino-acid/L-tryptophan decarboxylase: 124492335.
* Tyramine => 4-Hydroxyphenylacetaldehyde. Tyramine + H2O + Oxygen <=> 4-Hydroxyphenylacetaldehyde + Ammonia + Hydrogen peroxide (R02382, EC 1.4.3.4). Catalysed by monoamine oxidase: 124490660, 124490661.
* 4-Hydroxyphenylacetaldehyde <=> 4-Hydroxyphenylacetate. 4-Hydroxyphenylacetaldehyde + NAD+ + H2O <=> 4-Hydroxyphenylacetate + NADH + H+ (R02695, EC 1.2.1.5). Catalysed by aldehyde dehydrogenase (NAD(P)+): 124495804, 124497638, 124494503.
* 3-Fumarylpyruvate => Pyruvate + Fumarate. 3-Fumarylpyruvate + H2O <=> Fumarate + Pyruvate (R01085, EC 3.7.1.5). Catalysed by acylpyruvate hydrolase: 124492209.
* 4-Hydroxyphenylacetaldehyde <=> 4-Hydroxyphenylacetate. 4-Hydroxyphenylacetaldehyde + NADP+ + H2O <=> 4-Hydroxyphenylacetate + NADPH + H+ (R02697, EC 1.2.1.5). Catalysed by aldehyde dehydrogenase (NAD(P)+): 124495804, 124497638, 124494503.
* 3-(4-Hydroxyphenyl)pyruvate <=> 2-Hydroxy-3-(4-hydroxyphenyl)propenoate (R03342, EC 5.3.2.1). Catalysed by phenylpyruvate tautomerase: 124497230, 124491505.
* Dopamine => 3,4-Dihydroxyphenylacetaldehyde. Dopamine + H2O + Oxygen <=> 3,4-Dihydroxyphenylacetaldehyde + Ammonia + Hydrogen peroxide (R04300, EC 1.4.3.4). Catalysed by monoamine oxidase: 124490660, 124490661.
* 3-Methoxytyramine => 3-Methoxy-4-hydroxyphenylacetaldehyde. 3-Methoxytyramine + H2O + Oxygen <=> 3-Methoxy-4-hydroxyphenylacetaldehyde + Hydrogen peroxide + Ammonia (R04890, EC 1.4.3.4). Catalysed by monoamine oxidase: 124490660, 124490661.
* 3-Methoxy-4-hydroxyphenylacetaldehyde => Homovanillate. 3-Methoxy-4-hydroxyphenylacetaldehyde + NAD+ + H2O <=> Homovanillate + NADH + H+ (R04888, EC 1.2.1.5). Catalysed by aldehyde dehydrogenase (NAD(P)+): 124495804, 124497638, 124494503.
* 3-Methoxy-4-hydroxyphenylacetaldehyde => Homovanillate. 3-Methoxy-4-hydroxyphenylacetaldehyde + NADP+ + H2O <=> Homovanillate + NADPH + H+ (R04889, EC 1.2.1.5). Catalysed by aldehyde dehydrogenase (NAD(P)+): 124495804, 124497638, 124494503.
* L-Noradrenaline => 3,4-Dihydroxymandelaldehyde. L-Noradrenaline + H2O + Oxygen <=> 3,4-Dihydroxymandelaldehyde + Ammonia + Hydrogen peroxide (R02532, EC 1.4.3.4). Catalysed by monoamine oxidase: 124490660, 124490661.
* 3,4-Dihydroxymandelaldehyde <=> 3,4-Dihydroxymandelate. 3,4-Dihydroxymandelaldehyde + NAD+ + H2O <=> 3,4-Dihydroxymandelate + NADH + H+ (R04882, EC 1.2.1.5). Catalysed by aldehyde dehydrogenase (NAD(P)+): 124495804, 124497638, 124494503.
* 3,4-Dihydroxymandelaldehyde <=> 3,4-Dihydroxymandelate. 3,4-Dihydroxymandelaldehyde + NADP+ + H2O <=> 3,4-Dihydroxymandelate + NADPH + H+ (R04883, EC 1.2.1.5). Catalysed by aldehyde dehydrogenase (NAD(P)+): 124495804, 124497638, 124494503.
* L-Normetanephrine => 3-Methoxy-4-hydroxyphenylglycolaldehyde. L-Normetanephrine + H2O + Oxygen <=> 3-Methoxy-4-hydroxyphenylglycolaldehyde + Ammonia + Hydrogen peroxide (R04893, EC 1.4.3.4). Catalysed by monoamine oxidase: 124490660, 124490661.
* 3-Methoxy-4-hydroxyphenylglycolaldehyde => 3-Methoxy-4-hydroxymandelate. 3-Methoxy-4-hydroxyphenylglycolaldehyde + NAD+ + H2O <=> 3-Methoxy-4-hydroxymandelate + NADH + H+ (R04891, EC 1.2.1.5). Catalysed by aldehyde dehydrogenase (NAD(P)+): 124495804, 124497638, 124494503.
* 3-Methoxy-4-hydroxyphenylglycolaldehyde => 3-Methoxy-4-hydroxymandelate. 3-Methoxy-4-hydroxyphenylglycolaldehyde + NADP+ + H2O <=> 3-Methoxy-4-hydroxymandelate + NADPH + H+ (R04892, EC 1.2.1.5). Catalysed by aldehyde dehydrogenase (NAD(P)+): 124495804, 124497638, 124494503.
* L-Adrenaline => 3,4-Dihydroxymandelaldehyde. L-Adrenaline + H2O + Oxygen <=> 3,4-Dihydroxymandelaldehyde + Methylamine + Hydrogen peroxide (R02919, EC 1.4.3.4). Catalysed by monoamine oxidase: 124490660, 124490661.
* L-Metanephrine => 3-Methoxy-4-hydroxyphenylglycolaldehyde. L-Metanephrine + H2O + Oxygen <=> 3-Methoxy-4-hydroxyphenylglycolaldehyde + Hydrogen peroxide + Methylamine (R04894, EC 1.4.3.4). Catalysed by monoamine oxidase: 124490660, 124490661.
* 3,4-Dihydroxyphenylethyleneglycol <=> 3,4-Dihydroxymandelaldehyde. 3,4-Dihydroxyphenylethyleneglycol + NAD+ <=> 3,4-Dihydroxymandelaldehyde + NADH + H+ (R04880, EC 1.1.1.1). Catalysed by S-(hydroxymethyl)glutathione dehydrogenase / alcohol dehydrogenase: Fdh (124489777), 124498502; alcohol dehydrogenase 1/7: 124498503, 124498575.

[Other genes on the map]
* 124498012: aromatic-L-amino-acid decarboxylase-like [K22329; EC 4.1.1.25]

[Compounds on the reference map, across all species]
Pyruvate; Succinate; L-Tyrosine; Fumarate; Phenol; Acetoacetate; Succinate semialdehyde; 3,4-Dihydroxy-L-phenylalanine; Tyramine; Hydroquinone; Homogentisate; L-Noradrenaline; 2,5-Dihydroxybenzoate; 4-Hydroxyphenylacetate; L-Adrenaline; 4-Coumarate; Dopaquinone; 4-Maleylacetoacetate; 3,5-Diiodo-L-tyrosine; 4-Fumarylacetoacetate; 3,4-Dihydroxyphenylacetate; 3-(4-Hydroxyphenyl)pyruvate; Maleic acid; L-Dopachrome; Thyroxine; Rosmarinate; Maleylpyruvate; N-Methyltyramine; Triiodothyronine; 3-Fumarylpyruvate; 3-Iodo-L-tyrosine; 2-Oxohept-3-enedioate; 4-Chlorophenylacetate; Dopamine; 4-Hydroxyphenylacetaldehyde; (R)-3-(4-Hydroxyphenyl)lactate; 3,4-Dihydroxyphenylacetaldehyde; 3-(3,4-Dihydroxyphenyl)pyruvate; 5-Carboxy-2-oxohept-3-enedioate; 5,6-Dihydroxyindole-2-carboxylate; 5-Carboxymethyl-2-hydroxymuconate; 3-Amino-3-(4-hydroxyphenyl)propanoate; 2-Hydroxy-5-carboxymethylmuconate semialdehyde; 4-(L-Alanin-3-yl)-2-hydroxy-cis,cis-muconate 6-semialdehyde; 5-(L-Alanin-3-yl)-2-hydroxy-cis,cis-muconate 6-semialdehyde; 4-Hydroxyphenylacetyl-CoA; 2-Hydroxy-3-(4-hydroxyphenyl)propenoate; 3,4-Dihydroxyphenylethyleneglycol; 3,4-Dihydroxymandelaldehyde; 5,6-Dihydroxyindole; Indole-5,6-quinone; 3,4-Dihydroxymandelate; 3-Methoxy-4-hydroxyphenylacetaldehyde; Homovanillate; 3-Methoxy-4-hydroxyphenylglycolaldehyde; 3-Methoxy-4-hydroxymandelate; Gentisate aldehyde; 3-Methoxytyramine; L-Metanephrine; L-Normetanephrine; 3-Hydroxyphenylacetate; 3-Methoxy-4-hydroxyphenylethyleneglycol; 4-Hydroxyphenylacetylglutamic acid; p-Hydroxyphenylacetylglycine; 2-Hydroxyhepta-2,4-dienedioate; 2-Carboxy-2,3-dihydro-5,6-dihydroxyindole; 4-Hydroxyphenylethanol; Salidroside; Stizolobate; Stizolobinate; Hordenine; 2,4-Dihydroxyhept-2-enedioate; 3,4-Dihydroxyphenylpropanoate; Cysteinyldopa; Phaeomelanin; Eumelanin; 5,6-Indolequinone-2-carboxylic acid; (R)-3-(3,4-Dihydroxyphenyl)lactate

The pathway described above: Tyrosine metabolism - Dermatophagoides farinae (American house dust mite)
KEGG pathway dfr00350
Class: Metabolism > Amino acid metabolism

[Modules complete in this genome]
* Tyrosine degradation, tyrosine => homogentisate (M00044)

[Related pathways]
* Citrate cycle (TCA cycle); Phenylalanine metabolism; Phenylalanine, tyrosine and tryptophan biosynthesis; Pyruvate metabolism; Butanoate metabolism
